MapMan bin: Protein homeostasis > protein quality control > ER Quality Control (ERQC) machinery > calnexin/calreticulin chaperone system > CNX-CRT cycle
Species: Hordeum vulgare
Database: MapMan bin assignment (PLAZA 5.0)
Identifier: 19.1.1.1.1
Parent bin: Protein homeostasis > protein quality control > ER Quality Control (ERQC) machinery > calnexin/calreticulin chaperone system
Child terms with annotated genes: Protein homeostasis > protein quality control > ER Quality Control (ERQC) machinery > calnexin/calreticulin chaperone system > CNX-CRT cycle > lectin chaperone (CNX) (2); Protein homeostasis > protein quality control > ER Quality Control (ERQC) machinery > calnexin/calreticulin chaperone system > CNX-CRT cycle > lectin chaperone (CRT) (3)

Protein homeostasis > protein quality control > ER Quality Control (ERQC) machinery > calnexin/calreticulin chaperone system > CNX-CRT cycle > lectin chaperone (CNX) (2):
- Horvu_MOREX_6H01G119400
- Horvu_MOREX_6H01G119800

Protein homeostasis > protein quality control > ER Quality Control (ERQC) machinery > calnexin/calreticulin chaperone system > CNX-CRT cycle > lectin chaperone (CRT) (3):
Horvu_MOREX_3H01G557900, Horvu_MOREX_2H01G762600, Horvu_MOREX_5H01G694500
